One subsystem of Gut microbiome atlas model msp_0252, a genome-scale metabolic model of unclassified Ruminiclostridium (metagenomic species pangenome msp_0252): 4 reactions.
The model file names no subsystems; reactions are grouped by the subsystem or pathway that their identifiers have in BiGG, VMH, KEGG or MetaCyc, so a group may be only a fragment of its pathway.

reaction | equation | compartment | EC | gene rule | PMID
Taurocholate amidohydrolase | H2O + Taurocholate ⇌ Taurine + Cholate | cytosol | 3.5.1.24 | - | -
chenodeoxycholoyltaurine amidohydrolase | H2O + Taurochenodeoxycholate ⇌ Taurine + Chenodiol | cytosol | 3.5.1.24, 3.5.1.74 | - | -
Glycochenodeoxycholate amidohydrolase | H2O + Glycochenodeoxycholate ⇌ Glycine + Chenodiol | cytosol | 3.5.1.24 | - | -
Glycocholate amidohydrolase | H2O + Glycocholate ⇌ Glycine + Cholate | cytosol | 3.5.1.24 | - | -

Subsystem: Primary bile acid biosynthesis